Organism: Brachypodium distachyon
Source: MapMan bin assignment (PLAZA 5.0)

Genes assigned to this bin (2):
- LOC100831815 (sphingosine kinase 1)
- LOC100845384 (sphingosine kinase 2)

MapMan bin: Lipid metabolism > lipid degradation > sphingolipid degradation > sphingosine kinase
Identifier: 5.7.5.3
Parent bin: Lipid metabolism > lipid degradation > sphingolipid degradation
